Enzyme classification > EC_1 oxidoreductases > EC_1.17 oxidoreductase acting on CH or CH2 group
Vaccinium macrocarpon, MapMan bin assignment (PLAZA 5.0)

Identifier: 50.1.16
Parent bin: Enzyme classification > EC_1 oxidoreductases

Genes assigned to this bin (4):
- vmacro05820
- vmacro05821
- vmacro12871
- vmacro18243
